L-histidine biosynthesis in Corallococcus exercitus

Class: Amino-acid biosynthesis. Proteins placed by automatic annotation (unreviewed entries).

Sub-pathway: L-histidine from 5-phospho-alpha-D-ribose 1-diphosphate
Step 1 of 9: ATP phosphoribosyltransferase (EC 2.4.2.17). Genes: hisG (HMI49_26935, A0A3A8IIS3)
  1-(5-phospho-beta-D-ribosyl)-ATP + diphosphate = 5-phospho-alpha-D-ribose 1-diphosphate + ATP [RHEA:18473]
Step 3 of 9: phosphoribosyl-AMP cyclohydrolase (EC 3.5.4.19); phosphoribosyl-ATP diphosphatase (EC 3.6.1.31). Genes: hisI (HMI49_26895, A0A3A8IJA7)
  1-(5-phospho-beta-D-ribosyl)-5'-AMP + H2O = 1-(5-phospho-beta-D-ribosyl)-5-[(5-phospho-beta-D-ribosylamino)methylideneamino]imidazole-4-carboxamide [RHEA:20049]
  1-(5-phospho-beta-D-ribosyl)-ATP + H2O = 1-(5-phospho-beta-D-ribosyl)-5'-AMP + diphosphate + H(+) [RHEA:22828]
Step 4 of 9: 1-(5-phosphoribosyl)-5-[(5-phosphoribosylamino)methylideneamino]imidazole-4-carboxamide isomerase (EC 5.3.1.16). Genes: hisA (HMI49_26915, A0A3A8IGL8)
  1-(5-phospho-beta-D-ribosyl)-5-[(5-phospho-beta-D-ribosylamino)methylideneamino]imidazole-4-carboxamide = 5-[(5-phospho-1-deoxy-D-ribulos-1-ylimino)methylamino]-1-(5-phospho-beta-D-ribosyl)imidazole-4-carboxamide [RHEA:15469]
Step 5 of 9: imidazole glycerol-phosphate synthase (EC 4.3.2.10). Genes: hisF (HMI49_26905, A0A3A8IRF1)
  5-[(5-phospho-1-deoxy-D-ribulos-1-ylimino)methylamino]-1-(5-phospho-beta-D-ribosyl)imidazole-4-carboxamide + L-glutamine = D-erythro-1-(imidazol-4-yl)glycerol 3-phosphate + 5-amino-1-(5-phospho-beta-D-ribosyl)imidazole-4-carboxamide + L-glutamate + H(+) [RHEA:24793]
Step 5 of 9: imidazole glycerol-phosphate synthase (EC 4.3.2.10); glutaminase (EC 3.5.1.2). Genes: hisH (HMI49_26920, A0A7Y4NTG1)
  5-[(5-phospho-1-deoxy-D-ribulos-1-ylimino)methylamino]-1-(5-phospho-beta-D-ribosyl)imidazole-4-carboxamide + L-glutamine = D-erythro-1-(imidazol-4-yl)glycerol 3-phosphate + 5-amino-1-(5-phospho-beta-D-ribosyl)imidazole-4-carboxamide + L-glutamate + H(+) [RHEA:24793]
  L-glutamine + H2O = L-glutamate + NH4(+) [RHEA:15889]
Step 6 of 9: imidazoleglycerol-phosphate dehydratase (EC 4.2.1.19). Genes: hisB (HMI49_26910, A0A3A8IZ19)
  D-erythro-1-(imidazol-4-yl)glycerol 3-phosphate = 3-(imidazol-4-yl)-2-oxopropyl phosphate + H2O [RHEA:11040]
Step 7 of 9: histidinol-phosphate transaminase (EC 2.6.1.9). Genes: hisC (HMI49_26925, A0A3A8IS25), hisC (HMI49_02655, A0A7Y4NPW7)
  L-histidinol phosphate + 2-oxoglutarate = 3-(imidazol-4-yl)-2-oxopropyl phosphate + L-glutamate [RHEA:23744]
Step 8 of 9: histidinol-phosphatase (EC 3.1.3.15). Genes: hisN (HMI49_26900, A0A3A8IHD0)
  L-histidinol phosphate + H2O = L-histidinol + phosphate [RHEA:14465]
Step 9 of 9: histidinol dehydrogenase (EC 1.1.1.23). Genes: hisD (HMI49_26930, A0A3A8IGF8)
  L-histidinol + 2 NAD(+) + H2O = L-histidine + 2 NADH + 3 H(+) [RHEA:20641]
